# A0A8I6AUF1
Organism: Rattus norvegicus (translated from human by orthology)
Evidence: text mining, prediction, high-throughput screens or automatic expansion of pathway diagrams; not curated as such by hand
Identifier: A0A8I6AUF1

Text-mined or predicted regulation:
1. Transcription factors without a cited paper, each regulates transcription of A0A8I6AUF1: A6IYS9 [ARACNe-GTEx, ReMap, DoRothEA confidence C]; E2f4, Egr1, Esr1, Ets1, Mitf, Tfap2c [PAZAR, DoRothEA confidence D]; Six5, Spi1 [ENCODE-proximal]